EMBL GEMs Mycobacterium celeriflavum DSM 46765: Transport, Outer Membrane Porin
Organism: Mycobacterium celeriflavum DSM 46765
19 reactions.
The model file names no subsystems; reactions are grouped by the subsystem or pathway that their identifiers have in BiGG, VMH, KEGG or MetaCyc, so a group may be only a fragment of its pathway.

reaction | equation | compartment | EC | gene rule | PMID
AKGtex: Alpha-ketoglutarate transport via diffusion (extracellular to periplasm) | 2-Oxoglutarate [extracellular space] ⇌ 2-Oxoglutarate [periplasm] | several | - | - | -
ASO3tex: Arsenite transport via diffusion (extracellular to periplasm) | Arsenite [extracellular space] ⇌ Arsenite [periplasm] | several | - | - | -
BUTtex: Butyrate transport via diffusion (extracellular to periplasm) | Butyrate (n-C4:0) [extracellular space] ⇌ Butyrate (n-C4:0) [periplasm] | several | - | - | -
CA2tex: Calcium (Ca+2) transport via diffusion (extracellular to periplasm) | Calcium [extracellular space] ⇌ Calcium [periplasm] | several | 3.6.3.8 | - | -
CHLtex: Choline transport via diffusion (extracellular to periplasm) | Choline [extracellular space] ⇌ Choline [periplasm] | several | - | - | -
CRNtex: L-carnitine transport via diffusion (extracellular to periplasm) | L-Carnitine [extracellular space] ⇌ L-Carnitine [periplasm] | several | - | - | -
DCAtex: Decanoate transport via diffusion (extracellular to periplasm) | Decanoate (n-C10:0) [extracellular space] ⇌ Decanoate (n-C10:0) [periplasm] | several | - | - | -
FE2tex: Iron (II) transport via diffusion (extracellular to periplasm) | Fe2+ [extracellular space] ⇌ Fe2+ [periplasm] | several | - | - | -
FRUtex: D-fructose transport via diffusion (extracellular to periplasm) | D-Fructose [extracellular space] ⇌ D-Fructose [periplasm] | several | - | - | -
GLCtex: Glucose transport via diffusion (extracellular to periplasm) | D-Glucose [extracellular space] ⇌ D-Glucose [periplasm] | several | - | - | -
GLYBtex: Glycine betaine transport via diffusion (extracellular to periplasm) | Glycine betaine [extracellular space] ⇌ Glycine betaine [periplasm] | several | - | - | -
H2Otex: H2O transport via diffusion (extracellular to periplasm) | H2O [extracellular space] ⇌ H2O [periplasm] | several | - | none (spontaneous) | -
MNtex: Manganese (Mn+2) transport via diffusion (extracellular to periplasm) | Mn2+ [extracellular space] ⇌ Mn2+ [periplasm] | several | - | - | -
N2Otex: Nitrious oxide transport via diffusion (extracellular to periplasm) | Nitrous oxide [extracellular space] ⇌ Nitrous oxide [periplasm] | several | - | - | -
NH4tex: Ammonia transport via diffusion (extracellular to periplasm) | Ammonium [extracellular space] ⇌ Ammonium [periplasm] | several | - | none (spontaneous) | -
OCTAtex: Octanoate transport via diffusion (extracellular to periplasm) | Octanoate (n-C8:0) [extracellular space] ⇌ Octanoate (n-C8:0) [periplasm] | several | - | - | -
PTRCtex: Putrescine transport via diffusion (extracellular to periplasm) | Putrescine [extracellular space] ⇌ Putrescine [periplasm] | several | - | - | -
SKMtex: Shikimate transport via diffusion (extracellular to periplasm) | Shikimate [extracellular space] ⇌ Shikimate [periplasm] | several | - | - | -
SPMDtex: Spermidine transport via diffusion (extracellular to periplasm) | Spermidine [extracellular space] ⇌ Spermidine [periplasm] | several | - | - | -